Organism: Dioscorea dumetorum
Source: MapMan bin assignment (PLAZA 5.0)

Genes assigned to this bin (1):
- DDU272G0273

MapMan bin: DNA damage response > nucleotide excision repair (NER) > multi-functional TFIIh complex > core module > subunit XPD
Identifier: 14.6.3.2.1
Parent bin: DNA damage response > nucleotide excision repair (NER) > multi-functional TFIIh complex > core module
